L-isoleucine biosynthesis in Paenibacillus antarcticus

Class: Amino-acid biosynthesis. Proteins placed by automatic annotation (unreviewed entries).

Sub-pathway: 2-oxobutanoate from L-threonine
Step 1 of 1: threonine ammonia-lyase (EC 4.3.1.19). Genes: ilvA (PBAT_15305, A0A162K8V1)
  L-threonine = 2-oxobutanoate + NH4(+) [RHEA:22108]

Sub-pathway: 2-oxobutanoate from pyruvate
Step 1 of 3: (R)-citramalate synthase (EC 2.3.3.21). Genes: PBAT_17500 (A0A162MFN3)
  pyruvate + acetyl-CoA + H2O = (3R)-citramalate + CoA + H(+) [RHEA:19045]

Sub-pathway: L-isoleucine from 2-oxobutanoate
Step 1 of 4: acetolactate synthase (EC 2.2.1.6). Genes: PBAT_01235 (A0A168QW79), PBAT_01240 (A0A168QW95)
  2 pyruvate + H(+) = (2S)-2-acetolactate + CO2 [RHEA:25249]
Step 2 of 4: ketol-acid reductoisomerase (NADP(+)) (EC 1.1.1.86); ketol-acid reductoisomerase [NAD(P)(+)] (EC 1.1.1.383). Genes: ilvC (PBAT_01230, A0A162QG94)
  (2R)-2,3-dihydroxy-3-methylbutanoate + NADP(+) = (2S)-2-acetolactate + NADPH + H(+) [RHEA:22068]
  (2R,3R)-2,3-dihydroxy-3-methylpentanoate + NADP(+) = (S)-2-ethyl-2-hydroxy-3-oxobutanoate + NADPH + H(+) [RHEA:13493]
Step 3 of 4: dihydroxy-acid dehydratase (EC 4.2.1.9). Genes: ilvD (PBAT_22790, A0A168JKJ9)
  (2R,3R)-2,3-dihydroxy-3-methylpentanoate = (S)-3-methyl-2-oxopentanoate + H2O [RHEA:27694]
  (2R)-2,3-dihydroxy-3-methylbutanoate = 3-methyl-2-oxobutanoate + H2O [RHEA:24809]
Step 4 of 4: branched-chain-amino-acid transaminase (EC 2.6.1.42). Genes: PBAT_22525 (A0A168JJ87)
  L-leucine + 2-oxoglutarate = 4-methyl-2-oxopentanoate + L-glutamate [RHEA:18321]
  L-valine + 2-oxoglutarate = 3-methyl-2-oxobutanoate + L-glutamate [RHEA:24813]
  L-isoleucine + 2-oxoglutarate = (S)-3-methyl-2-oxopentanoate + L-glutamate [RHEA:24801]
Step 4 of 4: branched-chain-amino-acid transaminase (EC 2.6.1.42). Genes: PBAT_21815 (A0A168JWB1)
  L-valine + 2-oxoglutarate = 3-methyl-2-oxobutanoate + L-glutamate [RHEA:24813]
  L-isoleucine + 2-oxoglutarate = (S)-3-methyl-2-oxopentanoate + L-glutamate [RHEA:24801]
  L-leucine + 2-oxoglutarate = 4-methyl-2-oxopentanoate + L-glutamate [RHEA:18321]
